Acetyl-CoA biosynthesis in Helicobacter marmotae

Class: Metabolic intermediate biosynthesis. Proteins placed by automatic annotation (unreviewed entries).

Sub-pathway: acetyl-CoA from acetate
Step 1 of 2: acetate kinase (EC 2.7.2.1). Genes: ackA (CQA63_03340, A0A3D8I538)
  acetate + ATP = acetyl phosphate + ADP [RHEA:11352]
